Fatty acid beta-oxidation in Dromas ardeola

Class: Lipid metabolism. Proteins placed by automatic annotation (unreviewed entries).

Member: carnitine O-palmitoyltransferase (EC 2.3.1.21). Genes: Cpt1a (DROARD_R04385, A0A7K5X5S7)
  (R)-carnitine + hexadecanoyl-CoA = O-hexadecanoyl-(R)-carnitine + CoA [RHEA:12661]
Member: carnitine O-palmitoyltransferase (EC 2.3.1.21); carnitine O-octanoyltransferase (EC 2.3.1.137). Genes: Cpt2 (DROARD_R07630, A0A7K5XPS7)
  (R)-carnitine + hexadecanoyl-CoA = O-hexadecanoyl-(R)-carnitine + CoA [RHEA:12661]
  octanoyl-CoA + (R)-carnitine = O-octanoyl-(R)-carnitine + CoA [RHEA:17177]
  4,8-dimethylnonanoyl-CoA + (R)-carnitine = O-4,8-dimethylnonanoyl-(R)-carnitine + CoA [RHEA:44860]
  (R)-carnitine + (9Z)-octadecenoyl-CoA = O-(9Z)-octadecenoyl-(R)-carnitine + CoA [RHEA:44856]
  tetradecanoyl-CoA + (R)-carnitine = O-tetradecanoyl-(R)-carnitine + CoA [RHEA:44832]
  (5Z)-tetradecenoyl-CoA + (R)-carnitine = O-(5Z)-tetradecenoyl-(R)-carnitine + CoA [RHEA:44852]
  decanoyl-CoA + (R)-carnitine = O-decanoyl-(R)-carnitine + CoA [RHEA:44828]
  (R)-carnitine + octadecanoyl-CoA = O-octadecanoyl-(R)-carnitine + CoA [RHEA:44840]
  eicosanoyl-CoA + (R)-carnitine = O-eicosanoyl-(R)-carnitine + CoA [RHEA:44844]
  dodecanoyl-CoA + (R)-carnitine = O-dodecanoyl-R-carnitine + CoA [RHEA:40279]
  (9Z)-tetradecenoyl-CoA + (R)-carnitine = O-(9Z)-tetradecenoyl-(R)-carnitine + CoA [RHEA:44848]
Member: enoyl-CoA hydratase (EC 4.2.1.17); long-chain-3-hydroxyacyl-CoA dehydrogenase (EC 1.1.1.211). Genes: Hadha (DROARD_R04329, A0A7K5XGC7)
  a (3S)-3-hydroxyacyl-CoA = a (2E)-enoyl-CoA + H2O [RHEA:16105]
  a 4-saturated-(3S)-3-hydroxyacyl-CoA = a (3E)-enoyl-CoA + H2O [RHEA:20724]
  (3S)-hydroxyhexadecanoyl-CoA + NAD(+) = 3-oxohexadecanoyl-CoA + NADH + H(+) [RHEA:31159]
  (3S)-hydroxydecanoyl-CoA + NAD(+) = 3-oxodecanoyl-CoA + NADH + H(+) [RHEA:31187]
  (3S)-hydroxyoctanoyl-CoA + NAD(+) = 3-oxooctanoyl-CoA + NADH + H(+) [RHEA:31195]
  (3S)-hydroxyhexadecanoyl-CoA = (2E)-hexadecenoyl-CoA + H2O [RHEA:31163]
  (3S)-hydroxyoctanoyl-CoA = (2E)-octenoyl-CoA + H2O [RHEA:31199]
  (3S)-3-hydroxydodecanoyl-CoA + NAD(+) = 3-oxododecanoyl-CoA + NADH + H(+) [RHEA:31179]
  (3S)-3-hydroxydodecanoyl-CoA = (2E)-dodecenoyl-CoA + H2O [RHEA:31075]
  (3S)-hydroxytetradecanoyl-CoA + NAD(+) = 3-oxotetradecanoyl-CoA + NADH + H(+) [RHEA:31167]
  1'-[1,2-di-(9Z,12Z-octadecadienoyl)-sn-glycero-3-phospho]-3'-[1-(9Z,12Z-octadecadienoyl)-sn-glycero-3-phospho]-glycerol + hexadecanoyl-CoA = 1'-[1,2-di-(9Z,12Z-octadecadienoyl)-sn-glycero-3-phospho]-3'-[1-(9Z,12Z-octadecadienoyl)-2-hexadecanoyl-sn-glycero-3-phospho]-glycerol + CoA [RHEA:43680]
  a long-chain (3S)-3-hydroxy fatty acyl-CoA + NAD(+) = a long-chain 3-oxo-fatty acyl-CoA + NADH + H(+) [RHEA:52656]
  1'-[1,2-di-(9Z,12Z-octadecadienoyl)-sn-glycero-3-phospho]-3'-[1-(9Z,12Z-octadecadienoyl)-sn-glycero-3-phospho]-glycerol + (9Z)-octadecenoyl-CoA = 1'-[1,2-di-(9Z,12Z-octadecadienoyl)-sn-glycero-3-phospho]-3'-[1-(9Z,12Z-octadecadienoyl)-2-(9Z-octadecenoyl)-sn-glycero-3-phospho]-glycerol + CoA [RHEA:43676]
  1'-[1,2-di-(9Z,12Z-octadecadienoyl)-sn-glycero-3-phospho]-3'-[1-(9Z,12Z-octadecadienoyl)-sn-glycero-3-phospho]-glycerol + (9Z,12Z)-octadecadienoyl-CoA = 1',3'-bis-[1,2-di-(9Z,12Z-octadecadienoyl)-sn-glycero-3-phospho]-glycerol + CoA [RHEA:43672]
Member: carnitine O-octanoyltransferase (EC 2.3.1.137). Genes: Crot (DROARD_R11995, A0A7K5Y045)
  octanoyl-CoA + (R)-carnitine = O-octanoyl-(R)-carnitine + CoA [RHEA:17177]
  4,8-dimethylnonanoyl-CoA + (R)-carnitine = O-4,8-dimethylnonanoyl-(R)-carnitine + CoA [RHEA:44860]
